Pathway: Glycolysis / Gluconeogenesis - Hymenobacter oligotrophus
KEGG pathway hyh00010
Organism: Hymenobacter oligotrophus (Prokaryotes > Bacteria > Bacteroidota > Hymenobacter)
Derived from the reference map by orthology, which does not show that the pathway is active here.
Class: Metabolism > Carbohydrate metabolism

Gluconeogenesis, oxaloacetate => fructose-6P (module M00003, complete in this genome)
1. Oxaloacetate => Phosphoenolpyruvate. ATP + Oxaloacetate <=> ADP + Phosphoenolpyruvate + CO2 (R00341, EC 4.1.1.49). Catalysed by phosphoenolpyruvate carboxykinase (ATP): pckA (D3Y59_03780).
2. Phosphoenolpyruvate <=> 2-Phospho-D-glycerate. 2-Phospho-D-glycerate <=> Phosphoenolpyruvate + H2O (R00658, EC 4.2.1.11). Catalysed by enolase 1/2/3: D3Y59_16295.
3. 2-Phospho-D-glycerate <=> 3-Phospho-D-glycerate (R01518, EC 5.4.2.12). Catalysed by 2,3-bisphosphoglycerate-independent phosphoglycerate mutase: D3Y59_13085.
4. 3-Phospho-D-glycerate <=> 3-Phospho-D-glyceroyl phosphate. ATP + 3-Phospho-D-glycerate <=> ADP + 3-Phospho-D-glyceroyl phosphate (R01512, EC 2.7.2.3). Catalysed by phosphoglycerate kinase: D3Y59_07430.
5. 3-Phospho-D-glyceroyl phosphate <=> D-Glyceraldehyde 3-phosphate. D-Glyceraldehyde 3-phosphate + Orthophosphate + NAD+ <=> 3-Phospho-D-glyceroyl phosphate + NADH + H+ (R01061, EC 1.2.1.12). Catalysed by glyceraldehyde 3-phosphate dehydrogenase (phosphorylating): gap (D3Y59_03255).
6. D-Glyceraldehyde 3-phosphate <=> Glycerone phosphate (R01015, EC 5.3.1.1). Catalysed by triosephosphate isomerase (TIM): D3Y59_15570.
7. Glycerone phosphate + D-Glyceraldehyde 3-phosphate <=> D-Fructose 1,6-bisphosphate. D-Fructose 1,6-bisphosphate <=> Glycerone phosphate + D-Glyceraldehyde 3-phosphate (R01068, EC 4.1.2.13). Catalysed by fructose-bisphosphate aldolase, class II: D3Y59_09305; fructose-bisphosphate aldolase, class I: D3Y59_17170.
8. D-Fructose 1,6-bisphosphate => D-Fructose 6-phosphate. D-Fructose 1,6-bisphosphate + H2O <=> D-Fructose 6-phosphate + Orthophosphate (R00762, EC 3.1.3.11). Catalysed by fructose-1,6-bisphosphatase I: D3Y59_04330, D3Y59_05570.

Pyruvate oxidation, pyruvate => acetyl-CoA (module M00307, complete in this genome)
1. Pyruvate + Thiamin diphosphate => 2-(alpha-Hydroxyethyl)thiamine diphosphate. Pyruvate + Thiamin diphosphate <=> 2-(alpha-Hydroxyethyl)thiamine diphosphate + CO2 (R00014, EC 1.2.4.1). Catalysed by pyruvate dehydrogenase E1 component subunit alpha: pdhA (D3Y59_13660); pyruvate dehydrogenase E1 component subunit beta: D3Y59_06125.
2. 2-(alpha-Hydroxyethyl)thiamine diphosphate + Enzyme N6-(lipoyl)lysine <=> [Dihydrolipoyllysine-residue acetyltransferase] S-acetyldihydrolipoyllysine + Thiamin diphosphate (R03270, EC 1.2.4.1). Catalysed by pyruvate dehydrogenase E1 component subunit alpha: pdhA; pyruvate dehydrogenase E1 component subunit beta: D3Y59_06125.
3. [Dihydrolipoyllysine-residue acetyltransferase] S-acetyldihydrolipoyllysine <=> Acetyl-CoA + Enzyme N6-(dihydrolipoyl)lysine. Acetyl-CoA + Enzyme N6-(dihydrolipoyl)lysine <=> CoA + [Dihydrolipoyllysine-residue acetyltransferase] S-acetyldihydrolipoyllysine (R02569, EC 2.3.1.12). Catalysed by pyruvate dehydrogenase E2 component (dihydrolipoyllysine-residue acetyltransferase): D3Y59_01615.
  Alternative to steps 1-3: Pyruvate => Acetyl-CoA. Pyruvate + CoA + NAD+ <=> Acetyl-CoA + CO2 + NADH + H+ (R00209, EC 1.2.1.104). Catalysed by pyruvate dehydrogenase E1 component subunit alpha: pdhA; pyruvate dehydrogenase E1 component subunit beta: D3Y59_06125; dihydrolipoyl dehydrogenase: lpdA (D3Y59_08060), lpdA (D3Y59_11685); pyruvate dehydrogenase E2 component (dihydrolipoyllysine-residue acetyltransferase): D3Y59_01615.
4. Enzyme N6-(dihydrolipoyl)lysine <=> Enzyme N6-(lipoyl)lysine. Enzyme N6-(dihydrolipoyl)lysine + NAD+ <=> Enzyme N6-(lipoyl)lysine + NADH + H+ (R07618, EC 1.8.1.4). Catalysed by dihydrolipoyl dehydrogenase: lpdA.

Glycolysis (Embden-Meyerhof pathway), glucose => pyruvate (module M00001, partly present)
1. alpha-D-Glucose => alpha-D-Glucose 6-phosphate. Reaction R01786 or R02189 or R09085. No gene is listed for this step.
2. alpha-D-Glucose 6-phosphate <=> D-Fructose 6-phosphate (R13199, EC 5.3.1.9). Catalysed by glucose-6-phosphate isomerase: D3Y59_11305.
3. D-Fructose 6-phosphate => D-Fructose 1,6-bisphosphate. ATP + D-Fructose 6-phosphate <=> ADP + D-Fructose 1,6-bisphosphate (R00756, EC 2.7.1.11). Catalysed by 6-phosphofructokinase 1: pfkA (D3Y59_02930).
4. D-Fructose 1,6-bisphosphate <=> Glycerone phosphate + D-Glyceraldehyde 3-phosphate. Reaction R01068 (D3Y59_09305, D3Y59_17170), as in step 7 of module M00003.
5. Glycerone phosphate <=> D-Glyceraldehyde 3-phosphate. Reaction R01015 (D3Y59_15570), as in step 6 of module M00003.
6. D-Glyceraldehyde 3-phosphate <=> 3-Phospho-D-glyceroyl phosphate. Reaction R01061 (gap), as in step 5 of module M00003.
7. 3-Phospho-D-glyceroyl phosphate <=> 3-Phospho-D-glycerate. Reaction R01512 (D3Y59_07430), as in step 4 of module M00003.
8. 3-Phospho-D-glycerate <=> 2-Phospho-D-glycerate. Reaction R01518 (D3Y59_13085), as in step 3 of module M00003.
9. 2-Phospho-D-glycerate <=> Phosphoenolpyruvate. Reaction R00658 (D3Y59_16295), as in step 2 of module M00003.
10. Phosphoenolpyruvate => Pyruvate. ATP + Pyruvate <=> ADP + Phosphoenolpyruvate (R00200, EC 2.7.1.40). Catalysed by pyruvate kinase: pyk (D3Y59_09340).

Further reactions
  alpha-D-Glucose <=> beta-D-Glucose (R01602, EC 5.1.3.3). Catalysed by aldose 1-epimerase: D3Y59_12650.
  alpha-D-Glucose 6-phosphate <=> beta-D-Glucose 6-phosphate (R02739, EC 5.3.1.9). Catalysed by glucose-6-phosphate isomerase: D3Y59_11305.
  alpha-D-Glucose 6-phosphate <=> beta-D-Fructose 6-phosphate (R02740, EC 5.3.1.9). Catalysed by glucose-6-phosphate isomerase: D3Y59_11305.
  Acetate => Acetyl-CoA. ATP + Acetate + CoA <=> AMP + Diphosphate + Acetyl-CoA (R00235, EC 6.2.1.1). Catalysed by acetyl-CoA synthetase: acs (D3Y59_05260).
  Acetaldehyde <=> Acetate. Acetaldehyde + NAD+ + H2O <=> Acetate + NADH + H+ (R00710, EC 1.2.1.3). Catalysed by aldehyde dehydrogenase (NAD+): D3Y59_11585.
  Ethanol <=> Acetaldehyde. Ethanol + NADP+ <=> Acetaldehyde + NADPH + H+ (R00746, EC 1.1.1.2). Catalysed by alcohol dehydrogenase (NADP+): D3Y59_09915.
  D-Glucose 1-phosphate => alpha-D-Glucose. D-Glucose 1-phosphate + H2O <=> alpha-D-Glucose + Orthophosphate (R00947, EC 3.1.3.10). Catalysed by glucose-1-phosphatase: D3Y59_07410.
  D-Glucose 1-phosphate <=> alpha-D-Glucose 6-phosphate (R00959, EC 5.4.2.2). Catalysed by phosphoglucomutase: D3Y59_01935.

Modules complete in this genome
  Glycolysis, core module involving three-carbon compounds (M00002)
  Gluconeogenesis, oxaloacetate => fructose-6P (M00003)
  Pyruvate oxidation, pyruvate => acetyl-CoA (M00307)
